# Protein biosynthesis > ribosome biogenesis > rRNA biosynthesis > rRNA processing factor (IRP1)

Organism: Brachypodium distachyon
Source: MapMan bin assignment (PLAZA 5.0)

Genes assigned to this bin (3):
- LOC100828445 (ankyrin repeat and SAM domain-containing protein 6)
- LOC100828653 (uncharacterized LOC100828653)
- LOC100839232 (ankyrin repeat and SAM domain-containing protein 6)

Identifier: 17.1.1.4
Parent bin: Protein biosynthesis > ribosome biogenesis > rRNA biosynthesis
